XMP biosynthesis via de novo pathway in Radiobacillus deserti

Class: Purine metabolism. Proteins placed by automatic annotation (unreviewed entries).

Sub-pathway: XMP from IMP
Step 1 of 1: IMP dehydrogenase (EC 1.1.1.205). Genes: guaB (FN924_00050, A0A516KBM9)
  IMP + NAD(+) + H2O = XMP + NADH + H(+) [RHEA:11708]
